GMP biosynthesis in Amphibalanus amphitrite

Class: Purine metabolism. Proteins placed by automatic annotation (unreviewed entries).

Other members. Genes: Gmps (FJT64_005372, A0A6A4VRA2)
